Organism: Pontibacter korlensis X14-1T, genome GCF_000973725.1 (Bacteroidota); 15 of 17 orthologous groups of one pathway present.

- PorL, Type IX secretion system/gliding motility motor stator component PorL/GldL (COG6064): PKOR_RS05495 (WP_046309588.1, 267 aa)
- PorM, Type IX secretion system/gliding motility motor rotor component PorM/GldM (COG6065): PKOR_RS05490 (WP_046309586.1, 531 aa)
- PorN, Type IX secretion system/gliding motility periplasmic component PorN/GldN, forms PorK-PorN ring (COG6066): PKOR_RS05485 (WP_046309585.1, 286 aa)
- PorP, Outer membrane porin, includes type IX secretion system component PorP/SprF (COG6067): PKOR_RS05505 (WP_046309592.1, 320 aa), PKOR_RS05815 (WP_235337264.1, 322 aa), PKOR_RS05825 (WP_046309667.1, 320 aa), PKOR_RS06295 (WP_046309765.1, 339 aa), PKOR_RS07500 (WP_046310015.1, 312 aa), PKOR_RS10815 (WP_046310703.1, 333 aa), PKOR_RS10885 (WP_046310725.1, 315 aa), PKOR_RS13325 (WP_046311374.1, 337 aa), PKOR_RS13395 (WP_046311394.1, 332 aa)
- PorQ, Type IX secretion system outer membrane component PorQ (COG6068): PKOR_RS09950 (WP_235337444.1, 347 aa)
- PorT, Type IX secretion system outer membrane porin PorT/SprT, contains beta-barrel domain (COG6069): PKOR_RS03715 (WP_046309190.1, 222 aa), PKOR_RS03755 (WP_046309198.1, 202 aa), PKOR_RS04155 (WP_046314066.1, 195 aa), PKOR_RS04160 (WP_046314068.1, 219 aa), PKOR_RS04165 (WP_046309293.1, 220 aa), PKOR_RS04275 (WP_046309320.1, 219 aa), PKOR_RS05065 (WP_046309499.1, 209 aa), PKOR_RS07130 (WP_046309958.1, 177 aa), PKOR_RS10310 (WP_052738802.1, 255 aa), PKOR_RS12470 (WP_046311138.1, 197 aa), PKOR_RS13000 (WP_046311286.1, 202 aa), PKOR_RS13135 (WP_158453774.1, 214 aa), PKOR_RS13270 (WP_046311364.1, 240 aa), PKOR_RS14960 (WP_046311767.1, 407 aa), PKOR_RS18320 (WP_046312572.1, 377 aa), PKOR_RS21700 (WP_084694880.1, 207 aa)
- PorU, Type IX secretion system sortase component PorU (COG6070): PKOR_RS04000 (WP_052738715.1, 1238 aa)
- PorV, Type IX secretion system outer membrane component PorV/LptO (COG6071): PKOR_RS04005 (WP_046309262.1, 376 aa)
- PorW, Type IX secretion system component PorW/SprE, contains TPR repeats (COG6072): PKOR_RS05470 (WP_046314126.1, 949 aa)
- Plug, Type IX secretion system periplasmic plug component (COG6074): PKOR_RS19325 (WP_046312859.1, 437 aa)
- PorX, Response regulator PorX of type IX secretion system, combines REC and PglZ domains (COG6076): PKOR_RS00900 (WP_046308667.1, 519 aa)
- SprA, Type IX secretion system outer membrane translocon component Sov/SprA (COG6073): PKOR_RS03940 (WP_235337231.1, 2392 aa)
- SprB, Cell surface protein, contains SprB repeat of type IX secretion system (COG6075): PKOR_RS24745 (WP_046310724.1, 3806 aa)
- CTD-A, Type IX system secreted protein, contains C-terminal sorting domain type A (COG6083): PKOR_RS00030 (WP_046308532.1, 609 aa), PKOR_RS03430 (WP_046309141.1, 924 aa), PKOR_RS03490 (WP_052738706.1, 447 aa), PKOR_RS04935 (WP_046309477.1, 746 aa), PKOR_RS05035 (WP_046309493.1, 125 aa), PKOR_RS05795 (WP_046309664.1, 720 aa), PKOR_RS06030 (WP_046309697.1, 500 aa), PKOR_RS06125 (WP_084694737.1, 1926 aa), PKOR_RS07315 (WP_052738758.1, 1259 aa), PKOR_RS07745 (WP_158453751.1, 248 aa), PKOR_RS07880 (WP_046310074.1, 776 aa), PKOR_RS08070 (WP_046310107.1, 651 aa), PKOR_RS09195 (WP_046310293.1, 195 aa), PKOR_RS09320 (WP_052738786.1, 552 aa), PKOR_RS09880 (WP_046310452.1, 465 aa), PKOR_RS10735 (WP_046310683.1, 910 aa), PKOR_RS10905 (WP_046310732.1, 2073 aa), PKOR_RS10915 (WP_046310734.1, 527 aa), PKOR_RS13115 (WP_046311319.1, 1209 aa), PKOR_RS13405 (WP_084694796.1, 761 aa), PKOR_RS13540 (WP_052738858.1, 526 aa), PKOR_RS13860 (WP_046311500.1, 2119 aa), PKOR_RS14895 (WP_046311755.1, 863 aa), PKOR_RS15170 (WP_046311823.1, 786 aa), PKOR_RS15180 (WP_084694815.1, 842 aa), PKOR_RS16195 (WP_046312111.1, 958 aa), PKOR_RS16475 (WP_046314588.1, 473 aa), PKOR_RS19055 (WP_046312782.1, 176 aa), PKOR_RS19080 (WP_052738958.1, 554 aa), PKOR_RS20020 (WP_158453804.1, 1922 aa), PKOR_RS20055 (WP_046313045.1, 1497 aa), PKOR_RS21110 (WP_046313322.1, 1264 aa), PKOR_RS21420 (WP_084694877.1, 938 aa), PKOR_RS21955 (WP_046313533.1, 1098 aa), PKOR_RS22305 (WP_046313600.1, 311 aa), PKOR_RS23330 (WP_052738709.1, 893 aa), PKOR_RS23365 (WP_148561639.1, 387 aa), PKOR_RS23400 (WP_052738745.1, 453 aa), PKOR_RS23425 (WP_052738783.1, 507 aa), PKOR_RS23535 (WP_052738856.1, 1187 aa), PKOR_RS23635 (WP_052738920.1, 832 aa), PKOR_RS23775 (WP_052738989.1, 1544 aa), PKOR_RS24095 (WP_071843151.1, 947 aa), PKOR_RS24280 (WP_071843189.1, 1035 aa), PKOR_RS24470 (WP_158453759.1, 373 aa), PKOR_RS24475 (WP_158453765.1, 723 aa), PKOR_RS24480 (WP_052738845.1, 353 aa), PKOR_RS25940 (WP_071843190.1, 1239 aa)
- CTD-B, Type IX system secreted protein, contains C-terminal sorting domain type B (COG6085): PKOR_RS05820 (WP_084694733.1, 1671 aa), PKOR_RS05830 (WP_046314142.1, 1212 aa), PKOR_RS07495 (WP_046310014.1, 1349 aa), PKOR_RS10810 (WP_158453758.1, 634 aa), PKOR_RS13390 (WP_158453775.1, 1091 aa), PKOR_RS15045 (WP_235336525.1, 920 aa), PKOR_RS16850 (WP_084694825.1, 649 aa), PKOR_RS23525 (WP_052738852.1, 1954 aa), PKOR_RS23665 (WP_052738936.1, 850 aa), PKOR_RS24745 (WP_046310724.1, 3806 aa)
Not found in this genome: PorK (COG6063), CTD-C (COG6086)

Pathway or system: Type IX secretion/gliding motility system.
